Organism: Solilutibacter tolerans. Proteins placed by automatic annotation (unreviewed entries).

Sub-pathway: L-methionine from S-methyl-5-thio-alpha-D-ribose 1-phosphate
Step 1 of 6: S-methyl-5-thioribose-1-phosphate isomerase (EC 5.3.1.23). Genes: mtnA (SAMN05421546_1976, A0A1N6W6N4)
  5-(methylsulfanyl)-alpha-D-ribose 1-phosphate = 5-(methylsulfanyl)-D-ribulose 1-phosphate [RHEA:19989]
  5-deoxy-alpha-D-ribose 1-phosphate = 5-deoxy-D-ribulose 1-phosphate [RHEA:61296]
Step 2 of 6: methylthioribulose 1-phosphate dehydratase (EC 4.2.1.109). Genes: mtnB (SAMN05421546_2157, A0A1N6X7J9)
  5-(methylsulfanyl)-D-ribulose 1-phosphate = 5-methylsulfanyl-2,3-dioxopentyl phosphate + H2O [RHEA:15549]
Step 3 of 6: acireductone synthase (EC 3.1.3.77). Genes: mtnC (SAMN05421546_2155, A0A1N6X728)
  5-methylsulfanyl-2,3-dioxopentyl phosphate + H2O = 1,2-dihydroxy-5-(methylsulfanyl)pent-1-en-3-one + phosphate [RHEA:21700]
Step 5 of 6: acireductone dioxygenase (Fe(2+)-requiring) (EC 1.13.11.54); acireductone dioxygenase (Ni(2+)-requiring) (EC 1.13.11.53). Genes: mtnD (SAMN05421546_2156, A0A1N6X7F1)
  1,2-dihydroxy-5-(methylsulfanyl)pent-1-en-3-one + O2 = 4-methylsulfanyl-2-oxobutanoate + formate + 2 H(+) [RHEA:24504]
  1,2-dihydroxy-5-(methylsulfanyl)pent-1-en-3-one + O2 = 3-(methylsulfanyl)propanoate + CO + formate + 2 H(+) [RHEA:14161]

Pathway: L-methionine biosynthesis via salvage pathway (amino-acid biosynthesis) in Solilutibacter tolerans.
